Organism: Manihot esculenta
Source: MapMan bin assignment (MapMan store resource 540)

Genes assigned to this bin (2):
- LOC110613238 (30S ribosomal protein S16-2, chloroplastic/mitochondrial)
- LOC110616358 (30S ribosomal protein S16-2, chloroplastic/mitochondrial)

MapMan bin: Protein biosynthesis > organelle machinery > mitochondrial ribosome biogenesis > small ribosomal subunit proteome > component bS16m
Identifier: 17.6.1.3.15
Parent bin: Protein biosynthesis > organelle machinery > mitochondrial ribosome biogenesis > small ribosomal subunit proteome
